ADP-L-glycero-beta-D-manno-heptose biosynthesis in Caballeronia glathei

Class: Nucleotide-sugar biosynthesis. Proteins placed by automatic annotation (unreviewed entries).

Sub-pathway: ADP-L-glycero-beta-D-manno-heptose from D-glycero-beta-D-manno-heptose 7-phosphate
Step 4 of 4: ADP-glyceromanno-heptose 6-epimerase (EC 5.1.3.20). Genes: hldD (BG61_26075, A0A069PSZ5)
  ADP-D-glycero-beta-D-manno-heptose = ADP-L-glycero-beta-D-manno-heptose [RHEA:17577]
